glutathione-peroxide redox reactions

Organism: Boechera stricta
Source: BstrictaCyc enzyme list, placed on PMN pathways by enzyme name (computationally predicted pathway/genome database)

Identifier: PWY-4081
Pathway class: Reductant Biosynthesis
Evidence in the reference record: computational

Summary (from the reference record of this pathway):
General background: Within their life cycle plants are constantly confronted with the production of reactive oxygen species (ROS) generated in several metabolic processes such as photosynthesis and respiration. Plants have developed a sophisticated defense system including non-enzymatic and highly efficient enzymatic mechanisms to be protected from oxidative damage [PMID 11867229]. Thiols such as the main thiol and reductant in plants glutathione are involved in the detoxification of ROS and related stress factors maintaining the redox balance of the cell (see γ-glutamyl cycle). About the pathway: This pathway shows the reduction of various molecules such as peroxides, or protein-disulfides that are formed from two molecules of glutathione (GSH) and are condensed into the oxidized form of glutathione disulfide (GSSG). The Arabidopsis genome contains a small group of 8 genes encoding for glutathione peroxidases (GLX1-8) which have been shown to be expressed in various cell compartments [PMID 14617062] [PMID 17096689]. Amongst those GLX6 has been demonstrated to catalyze the reduction of hydroperoxides of phospholipids, hence acting as a phospholipid hydroperoxide glutathione peroxidase (PHGPX) (EC 1.11.1.12) in both mitochondria and cytosol [PMID 9511228] [PMID 14617062]. The exact molecular function of most of the remaining glutathione peroxidases remain to be experimentally verified, but it has been suggested that those isoenzymes may function to detoxify hydrogen peroxide using thioredoxin instead of glutathione [PMID 17096689]. The back reaction from GSSG to GSH is catalyzed by glutathione reductase. The gene encoding this enzyme has been identified and characterized in Arabidopsis thaliana. Genomic southern analysis indicates that GR exists as a single copy gene in Arabidopsis thaliana.

Steps:
1. 2 glutathione + hydrogen peroxide => glutathione disulfide + 2 H2O (EC 1.11.1.9; GLUTATHIONE-PEROXIDASE-RXN)
   enzyme: glutathione peroxidase, encoded by Bostr.7867s1040, Bostr.24513s0143, Bostr.24513s0144, Bostr.24513s0066, Bostr.13158s0309, Bostr.25993s0445, Bostr.25463s0166, Bostr.13208s0003, Bostr.26326s0166
   follows step 3
2. 2 glutathione + a hydroperoxy-fatty-acyl-[lipid] => glutathione disulfide + a hydroxy-fatty-acyl-[lipid] + H2O (EC 1.11.1.12; 1.11.1.12-RXN)
   enzyme: glutathione peroxidase, encoded by Bostr.7867s1040, Bostr.24513s0143, Bostr.24513s0144, Bostr.24513s0066, Bostr.13158s0309, Bostr.25993s0445, Bostr.25463s0166, Bostr.13208s0003, Bostr.26326s0166
   follows step 3
3. glutathione disulfide + NADPH + H+ => 2 glutathione + NADP+ (EC 1.8.1.7; GLUTATHIONE-REDUCT-NADPH-RXN)
   enzyme: glutathione reductase, encoded by Bostr.19424s0505, Bostr.19424s0225, Bostr.0697s0079, Bostr.3148s0230, Bostr.13208s0030
   follows step 1

Genes (14): Bostr.7867s1040, Bostr.24513s0143, Bostr.24513s0144, Bostr.24513s0066, Bostr.13158s0309, Bostr.25993s0445, Bostr.25463s0166, Bostr.13208s0003, Bostr.26326s0166, Bostr.19424s0505, Bostr.19424s0225, Bostr.0697s0079, Bostr.3148s0230, Bostr.13208s0030
